A KEGG organism pathway
Organism: Phyllostomus hastatus (greater spear-nosed bat) (Eukaryotes > Animals > Mammals > Chiroptera)
Genes are placed on KEGG's reference pathway by orthology. The organism may not use every step.

## Interactions and regulation (reference wiring, genes placed by orthology)
* RAPGEF4/RAPGEF3 activates the complex of RAP1A/RAP1B + RASSF5.
* The complex of RAP1A/RAP1B + RASSF5 activates the complex of ITGB1 + ITGA4, the complex of ITGAL + ITGB2 and the complex of ITGAM + ITGB2.
* The complex of ITGAL + ITGB2 activates VAV3/VAV1/VAV2.
* The complex of ITGAL + ITGB2 acts indirectly on PTK2B.
* VAV3/VAV1/VAV2 activates RHOA/123824520 [RHOA].
* RHOA/123824520 [RHOA] activates ROCK1/ROCK2.
* ROCK1/ROCK2 activates MYL2 group (MYL2, MYL5, MYL7, MYL9, MYL10, MYL11, 123826253 [MYL12], 123826263 [MYL12]).
* PTK2B acts indirectly on VAV3/VAV1/VAV2.
* VAV3/VAV1/VAV2 activates RAC2, CDC42 and RAC1.
* JAM3 binds the complex of ITGB2 + ITGAM.
* F11R binds the complex of ITGB2 + ITGAL.
* VCAM1 binds the complex of ITGB1 + ITGA4 and MSN/EZR.
* VCAM1 acts indirectly on PIK3CA group (PIK3CA, PIK3CB, PIK3CD, PIK3R1, PIK3R2, 123832298 [PIK3R1_2_3]).
* MSN/EZR acts indirectly on ACTB/ACTG1.
* PIK3CA group acts indirectly on RAC1.
* RAC1 activates the complex of CYBB + 123806190 [CYBA] + NCF2 + NCF1 + NCF4.
* MSN/EZR binds ICAM1.
* ICAM1 binds the complex of ITGAL + ITGB2.
* ICAM1 activates PLCG1/PLCG2.
* ICAM1 acts indirectly on RHOA/123824520 [RHOA].
* RHOA/123824520 [RHOA] acts indirectly on PTK2, PXN and BCAR1.
* ROCK1/ROCK2 activates MYL2 group by phosphorylation.
* MYL2 group activates ACTB/ACTG1.
* ACTB/ACTG1 binds CTNNA1/CTNNA2/CTNNA3.
* CTNNA1/CTNNA2/CTNNA3 binds CTNNB1.
* THY1 binds the complex of ITGAM + ITGB2.
* THY1 inhibits ARHGAP35/ARHGAP5.
* ARHGAP35/ARHGAP5 inhibits RHOA/123824520 [RHOA].
* CXCL12 binds CXCR4.
* CXCR4 binds GNAI3/GNAI1/GNAI2.
* CXCR4 acts indirectly on PTK2B.
* GNAI3/GNAI1/GNAI2 activates PIK3CA group.
* PIK3CA group activates ITK/TXK.
* ITK/TXK activates VAV3/VAV1/VAV2.
* JAM2 binds the complex of ITGB1 + ITGA4.
* CD99L2/CD99 binds CD99L2/CD99.
* PECAM1 binds CTNNB1.
* PECAM1 dissociates from PECAM1.
* PRKCA/PRKCB/PRKCG acts indirectly on PTK2, PXN and BCAR1.
* RAP1A/RAP1B inhibits RHOA/123824520 [RHOA] and SIPA1.
* RAP1A/RAP1B binds AFDN.
* CLDN2 group (CLDN2, CLDN3, CLDN15, CLDN4, CLDN5, CLDN6, CLDN9, CLDN23, CLDN7, CLDN12, CLDN10, CLDN25, CLDN20, CLDN1, CLDN11, CLDN16, CLDN8, CLDN17, CLDN14, CLDN34, CLDN18, CLDN19, OCLN, ESAM, 123807700 [CLDN], 123807711 [CLDN]) binds CLDN2 group.
* CDH5 binds CTNND1 and CTNNB1.
* CDH5 dissociates from CDH5.

## Genes
* PIK3CA (123826750): phosphatidylinositol 4,5-bisphosphate 3-kinase catalytic subunit alpha isoform [K00922; EC 2.7.1.153]
* PIK3CB (123830565): phosphatidylinositol 4,5-bisphosphate 3-kinase catalytic subunit beta isoform isoform X1 [K00922; EC 2.7.1.153]
* PIK3CD (123831922): phosphatidylinositol 4,5-bisphosphate 3-kinase catalytic subunit delta isoform isoform X1 [K00922; EC 2.7.1.153]
* PLCG1 (123814793): 1-phosphatidylinositol 4,5-bisphosphate phosphodiesterase gamma-1 isoform X1 [K01116; EC 3.1.4.11]
* MMP2 (123806069): 72 kDa type IV collagenase [K01398; EC 3.4.24.24]
* MMP9 (123815340): matrix metalloproteinase-9 [K01403; EC 3.4.24.35]
* CTNNB1 (123830473): catenin beta-1 [K02105]
* PIK3R1 (123824527): phosphatidylinositol 3-kinase regulatory subunit alpha isoform X1 [K02649]
* PIK3R2 (123828291): phosphatidylinositol 3-kinase regulatory subunit beta [K02649]
* 123832298: phosphatidylinositol 3-kinase regulatory subunit gamma isoform X1 [K02649]
* PRKCA (123817558): protein kinase C alpha type [K02677; EC 2.7.11.13]
* CXCR4 (123810370): C-X-C chemokine receptor type 4 [K04189]
* RAPGEF4 (123805328): rap guanine nucleotide exchange factor 4 isoform X1 [K04351]
* RAP1A (123804635): ras-related protein Rap-1A [K04353]
* RAC1 (123810462): ras-related C3 botulinum toxin substrate 1 [K04392]
* CDC42 (123831835): cell division control protein 42 homolog isoform X1 [K04393]
* MAPK12 (123816206): mitogen-activated protein kinase 12 [K04441; EC 2.7.11.24]
* MAPK11 (123816247): mitogen-activated protein kinase 11 isoform X1 [K04441; EC 2.7.11.24]
* MAPK13 (123822258): mitogen-activated protein kinase 13 [K04441; EC 2.7.11.24]
* MAPK14 (123822259): mitogen-activated protein kinase 14 isoform X1 [K04441; EC 2.7.11.24]
* 123824520: transforming protein RhoA-like isoform X1 [K04513]
* RHOA (123830380): transforming protein RhoA [K04513]
* ROCK1 (123826024): rho-associated protein kinase 1 isoform X1 [K04514; EC 2.7.11.39]
* GNAI3 (123804401): guanine nucleotide-binding protein G(i) subunit alpha-3 [K04630]
* GNAI1 (123811789): guanine nucleotide-binding protein G(i) subunit alpha-1 [K04630]
* GNAI2 (123830671): guanine nucleotide-binding protein G(i) subunit alpha-2 [K04630]
* CTNND1 (123831525): catenin delta-1 isoform X1 [K05690]
* CTNNA1 (123806628): catenin alpha-1 [K05691]
* CTNNA2 (123811533): catenin alpha-2 isoform X1 [K05691]
* CTNNA3 (123820859): catenin alpha-3 isoform X1 [K05691]
* ACTB (123807437): actin, cytoplasmic 1 [K05692]
* ACTG1 (123816905): actin, cytoplasmic 2 [K05692]
* ACTN1 (123808033): alpha-actinin-1 isoform X1 [K05699]
* ACTN4 (123823676): alpha-actinin-4 isoform X1 [K05699]
* VCL (123820996): vinculin isoform X1 [K05700]
* AFDN (123821913): afadin isoform X1 [K05702]
* ITGAL (123825537): integrin alpha-L isoform X1 [K05718]
* ITGB1 (123806803): integrin beta-1 isoform X1 [K05719]
* PTK2 (123833261): focal adhesion kinase 1 isoform X1 [K05725; EC 2.7.10.2]
* BCAR1 (123805863): breast cancer anti-estrogen resistance protein 1 isoform X1 [K05726]
* VAV3 (123804403): guanine nucleotide exchange factor VAV3 isoform X1 [K05730]
* VAV1 (123814146): proto-oncogene vav isoform X1 [K05730]
* VAV2 (123823384): guanine nucleotide exchange factor VAV2 isoform X1 [K05730]
* ARHGAP35 (123822897): rho GTPase-activating protein 35 isoform X1 [K05732]
* PXN (123820917): paxillin isoform X1 [K05760]
* MSN (123824296): moesin [K05763]
* PLCG2 (123805718): 1-phosphatidylinositol 4,5-bisphosphate phosphodiesterase gamma-2 [K05859; EC 3.1.4.11]
* PTK2B (123814030): protein-tyrosine kinase 2-beta isoform X1 [K05871; EC 2.7.10.2]
* CLDN2 (123805116): claudin-2 [K06087]
* CLDN3 (123806370): claudin-3 [K06087]
* CLDN15 (123806418): claudin-15 [K06087]
* CLDN4 (123806472): claudin-4 [K06087]
* CLDN5 (123806591): claudin-5 [K06087]
* CLDN6 (123807197): claudin-6 [K06087]
* CLDN9 (123807198): claudin-9 [K06087]
* CLDN23 (123807506): claudin-23 [K06087]
* 123807700: claudin-22-like [K06087]
* 123807711: putative claudin-24 [K06087]
* CLDN7 (123809254): claudin-7 [K06087]
* CLDN12 (123812042): claudin-12 [K06087]
* CLDN10 (123818828): claudin-10 isoform X1 [K06087]
* CLDN25 (123819834): putative claudin-25 [K06087]
* CLDN20 (123821540): claudin-20 [K06087]
* CLDN1 (123827048): claudin-1 [K06087]
* CLDN11 (123827145): claudin-11 [K06087]
* CLDN16 (123827204): LOW QUALITY PROTEIN: claudin-16 [K06087]
* CLDN8 (123828016): claudin-8 [K06087]
* CLDN17 (123828076): claudin-17 [K06087]
* CLDN14 (123828089): claudin-14 [K06087]
* CLDN34 (123829974): claudin-34 [K06087]
* CLDN18 (123830387): claudin-18 [K06087]
* CLDN19 (123831601): claudin-19 isoform X1 [K06087]
* OCLN (123824754): occludin [K06088]
* F11R (123818464): junctional adhesion molecule A [K06089]
* VASP (123822970): vasodilator-stimulated phosphoprotein isoform X1 [K06274]
* ITGAM (123825513): integrin alpha-M isoform X1 [K06461]
* ITGB2 (123828067): integrin beta-2 [K06464]
* PECAM1 (123817002): platelet/endothelial cell adhesion molecule [K06471]
* ITGA4 (123820586): integrin alpha-4 [K06483]
* ICAM1 (123828517): intercellular adhesion molecule 1 [K06490]
* THY1 (123818505): Thy-1 cell surface antigen [K06514]
* CD99L2 (123807027): CD99 antigen [K06520]
* CD99 (123829985): CD99 antigen [K06520]
* VCAM1 (123804644): vascular cell adhesion molecule 1 [K06527]
* CDH5 (123806073): cadherin-5 [K06533]
* JAM2 (123827469): junctional adhesion molecule B isoform X1 [K06735]
* JAM3 (123832611): junctional adhesion molecule C [K06785]
* ESAM (123832624): endothelial cell adhesion molecule [K06787]
* PTPN11 (123820995): tyrosine-protein phosphatase non-receptor type 11 isoform X1 [K07293; EC 3.1.3.48]
* ITK (123813227): tyrosine-protein kinase ITK/TSK [K07363; EC 2.7.10.2]
* RAP1B (123812719): ras-related protein Rap-1b [K07836]
* RAC2 (123816243): ras-related C3 botulinum toxin substrate 2 [K07860]
* RHOH (123815891): Ras homolog gene family, member H [K07873]
* EZR (123822139): ezrin isoform X1 [K08007]
* 123806190: cytochrome b-245 light chain [K08009]
* NCF2 (123818495): neutrophil cytosol factor 2 isoform X1 [K08010]
* NCF1 (123806369): neutrophil cytosol factor 1 [K08011]
* NCF4 (123816131): neutrophil cytosol factor 4 [K08012]
* SIPA1 (123829326): signal-induced proliferation-associated protein 1 [K08013]
* RAPGEF3 (123812417): rap guanine nucleotide exchange factor 3 isoform X1 [K08014]
* RASSF5 (123820624): ras association domain-containing protein 5 isoform X1 [K08015]
* TXK (123815800): tyrosine-protein kinase TXK isoform X1 [K08016; EC 2.7.10.2]
* CXCL12 (123821064): stromal cell-derived factor 1 isoform X1 [K10031]
* MYL2 (123823427): myosin regulatory light chain 2, ventricular/cardiac muscle isoform [K10351]
* MYL5 (123815938): myosin light chain 5 [K12753]
* MYL7 (123811825): myosin regulatory light chain 2, atrial isoform [K12754]
* MYL9 (123815319): myosin regulatory light polypeptide 9 [K12755]
* MYL10 (123806439): myosin regulatory light chain 10 [K12756]
* 123826253: myosin regulatory light polypeptide 9 isoform X1 [K12757]
* 123826263: myosin regulatory light chain 12B [K12757]
* MYL11 (123825521): myosin regulatory light chain 2, skeletal muscle isoform [K12758]
* ARHGAP5 (123820388): rho GTPase-activating protein 5 isoform X1 [K13709]
* ROCK2 (123822396): rho-associated protein kinase 2 isoform X1 [K17388; EC 2.7.11.39]
* PRKCB (123825494): protein kinase C beta type isoform X1 [K19662; EC 2.7.11.13]
* PRKCG (123824140): protein kinase C gamma type [K19663; EC 2.7.11.13]
* CYBB (123832753): cytochrome b-245 heavy chain [K21421; EC 1.-.-.-]

Name of this pathway: Leukocyte transendothelial migration - Phyllostomus hastatus (greater spear-nosed bat)
KEGG pathway phas04670
Class: Organismal Systems > Immune system

Leukocyte migaration from the blood into tissues is vital for immune surveillance and inflammation. During this diapedesis of leukocytes, the leukocytes bind to endothelial cell adhesion molecules (CAM) and then migrate across the vascular endothelium. A leukocyte adherent to CAMs on the endothelial cells moves forward by leading-edge protrusion and retraction of its tail. In this process, alphaL /beta2 integrin activates through Vav1, RhoA, which subsequently activates the kinase p160ROCK. ROCK activation leads to MLC phosphorylation, resulting in retraction of the actin cytoskeleton. Moreover, Leukocytes activate endothelial cell signals that stimulate endothelial cell retraction during localized dissociation of the endothelial cell junctions. ICAM-1-mediated signals activate an endothelial cell calcium flux and PKC, which are required for ICAM-1 dependent leukocyte migration. VCAM-1 is involved in the opening of the "endothelial passage" through which leukocytes can extravasate. In this regard, VCAM-1 ligation induces NADPH oxidase activation and the production of reactive oxygen species (ROS) in a Rac-mediated manner, with subsequent activation of matrix metallopoteinases and loss of VE-cadherin-mediated adhesion.
